Organism: Oryza brachyantha
Source: MapMan bin assignment (PLAZA 5.0)

Genes assigned to this bin (1):
- OB01G27790

MapMan bin: RNA processing > pre-mRNA splicing > U2-type-intron-specific major spliceosome > U2 small nuclear ribonucleoprotein particle (snRNP) > pre-mRNA splicing factor (SFPS/DRT111)
Identifier: 16.2.1.2.8
Parent bin: RNA processing > pre-mRNA splicing > U2-type-intron-specific major spliceosome > U2 small nuclear ribonucleoprotein particle (snRNP)
